Transport, extracellular in Caldanaerobius fijiensis DSM 17918
Subsystem of EMBL GEMs Caldanaerobius fijiensis DSM 17918, a genome-scale metabolic model of Caldanaerobius fijiensis DSM 17918. It holds 26 reactions and 11 genes.
The model file names no subsystems; reactions are grouped by the subsystem or pathway that their identifiers have in BiGG, VMH, KEGG or MetaCyc, so a group may be only a fragment of its pathway.

- 4-Aminobutanoate [extracellular space] + H+ [extracellular space] ⇌ 4-Aminobutanoate [cytosol] + H+ [cytosol]. 4 aminobutyrate reversible transport in via proton symport, encoded by WP_073341052.1.
- Acetaldehyde [extracellular space] ⇌ Acetaldehyde [cytosol]. Acetaldehyde reversible transport, spontaneous (no gene).
- D Arabinose [extracellular space] ⇌ D Arabinose [cytosol]. D arabinose reversible transport, no gene assigned.
- L-Arginine [extracellular space] + H+ [extracellular space] → L-Arginine [cytosol] + H+ [cytosol]. L arganine reversible transport via proton symport, encoded by WP_073341052.1.
- Benzoate [extracellular space] ⇌ Benzoate [cytosol]. Benzoate transport (diffusion), spontaneous (no gene).
- 1,5-Diaminopentane [cytosol] + H+ [extracellular space] + L-Lysine [extracellular space] → H+ [cytosol] + L-Lysine [cytosol] + 1,5-Diaminopentane [extracellular space]. Lysine/Cadaverine antiporter, no gene assigned.
- Choline [extracellular space] + H+ [extracellular space] ⇌ Choline [cytosol] + H+ [cytosol]. Choline transport via proton symport, no gene assigned.
- CO2 [extracellular space] ⇌ CO2 [cytosol]. CO2 transporter via diffusion, spontaneous (no gene).
- Carbon monoxide [cytosol] ⇌ Carbon monoxide [extracellular space]. CO transporter via diffusion, no gene assigned.
- ATP [cytosol] + H2O [cytosol] + Deoxyribose [extracellular space] → ADP [cytosol] + H+ [cytosol] + Phosphate [cytosol] + Deoxyribose [cytosol]. Deoxyribose transport via ABC system, no gene assigned.
- L-Fucose [extracellular space] + H+ [extracellular space] ⇌ L-Fucose [cytosol] + H+ [cytosol]. L-fucose transport via proton symport, no gene assigned.
- Guanine [extracellular space] + H+ [extracellular space] → Guanine [cytosol] + H+ [cytosol]. Guanine reversible transport via proton symport, encoded by WP_084111037.1.
- H2O [extracellular space] ⇌ H2O [cytosol]. H2O transport via diffusion, spontaneous (no gene).
- Hydrogen sulfide [extracellular space] ⇌ Hydrogen sulfide [cytosol]. H2St, spontaneous (no gene).
- H+ [extracellular space] + Hypoxanthine [extracellular space] → H+ [cytosol] + Hypoxanthine [cytosol]. Hypoxanthine reversible transport via proton symport, encoded by WP_084111037.1.
- H+ [extracellular space] + Potassium [extracellular space] → H+ [cytosol] + Potassium [cytosol]. Potassium reversible transport  via proton symport, encoded by WP_073342294.1 or (WP_073342294.1 and WP_073342296.1).
- H+ [extracellular space] + Lactose [extracellular space] ⇌ H+ [cytosol] + Lactose [cytosol]. Lactose transport via proton symport, no gene assigned.
- Nicotinate [extracellular space] → Nicotinate [cytosol]. Nicotinic acid transport, no gene assigned.
- Sodium [cytosol] + H+ [extracellular space] → H+ [cytosol] + Sodium [extracellular space]. Sodium proton antiporter  HNA is 11, encoded by WP_073341260.1 or WP_073346582.1.
- Ammonium [extracellular space] ⇌ Ammonium [cytosol]. Ammonia reversible transport, encoded by WP_073343903.1 or WP_073344856.1 (can also be spontaneous).
- O2 [extracellular space] ⇌ O2 [cytosol]. O2 transport  diffusion, spontaneous (no gene).
- H+ [extracellular space] + Phosphate [extracellular space] ⇌ H+ [cytosol] + Phosphate [cytosol]. Phosphate reversible transport via symport, encoded by WP_073341300.1.
- H+ [extracellular space] + L-Proline [extracellular space] ⇌ H+ [cytosol] + L-Proline [cytosol]. L proline reversible transport via proton symport, encoded by WP_073341052.1 or WP_073343851.1.
- Sodium [extracellular space] + L-Proline [extracellular space] → Sodium [cytosol] + L-Proline [cytosol]. Na+/Proline-L symporter, encoded by WP_073343851.1.
- Spermidine [cytosol] + H+ [extracellular space] → H+ [cytosol] + Spermidine [extracellular space]. Spermidine transport out via proton antiport, encoded by WP_073346597.1.
- Urea [extracellular space] ⇌ Urea [cytosol]. Urea transport via facilitate diffusion, no gene assigned.

Genes: WP_073341052.1, WP_084111037.1, WP_073342294.1, WP_073342296.1, WP_073341260.1, WP_073346582.1, WP_073343903.1, WP_073344856.1, WP_073341300.1, WP_073343851.1, WP_073346597.1